One subsystem of EMBL GEMs Amycolatopsis japonica MG417 CF17, a genome-scale metabolic model of Amycolatopsis japonica MG417 CF17: 8 reactions and 12 genes.
The model file names no subsystems; reactions are grouped by the subsystem or pathway that their identifiers have in BiGG, VMH, KEGG or MetaCyc, so a group may be only a fragment of its pathway.

- Mycothiol (reduced) + Bimane → 2 H+ + Bimane conjugated mycothiol (mtb) in the cytosol. BMNMSHS, no gene assigned.
- ATP + L-Cysteine + 1D-myo-inositol 2-deoxy-D-glucopyranoside → AMP + 2 H+ + Diphosphate + Cys-1D-myo-inositol 2-deoxy-D-glucopyranoside in the cytosol. Cys-1D-myo-inositol 2-deoxy-D-glucopyranoside synthase, encoded by mshC [WP_038513925_1].
- 2 H+ [cytosol] + Menaquinol 8 [cytosol] + 0.5 O2 [cytosol] → H2O [cytosol] + Menaquinone 8 [cytosol] + 2 H+ [extracellular space]. CYTBD2, encoded by AJAP_RS00830 [WP_038507351_1] and cydB [WP_038507354_1] and cydC [WP_038519120_1] and cydD [WP_051972675_1].
- Formyl-CoA + H2O → CoA + Formate + H+ in the cytosol. Formyl coa hydrolase (EC 3.1.2.10), encoded by tesB [WP_038516136_1].
- NADP+ + 2 Mycothiol (reduced) ⇌ H+ + NADPH + Mycothiol (oxidized - dimer) in the cytosol. MYCTR, encoded by AJAP_RS10075 [WP_038509968_1].
- Oxidized glutathione + 2 Mycothiol (reduced) ⇌ 2 Reduced glutathione + Mycothiol (oxidized - dimer) in the cytosol. MYCTR2, encoded by AJAP_RS10075 [WP_038509968_1].
- Hydrogen peroxide + Methanol → Formaldehyde + 2 H2O in the cytosol. Peroxidase (multiple substrates) (EC 1.11.1.7), encoded by katG [WP_038512868_1].
- Formaldehyde + H2O + NAD+ → Formate + 2 H+ + NADH in the cytosol. Aldehyde dehydrogenase  formaldehyde  NAD (EC 1.2.1.46), encoded by AJAP_RS14675 [WP_038511770_1] or AJAP_RS15905 [WP_038512290_1] or AJAP_RS21030 [WP_038514403_1] or AJAP_RS35335 [WP_038519669_1].

Subsystem: Redox Metabolism